Organism: Dryoscopus gambensis. Proteins placed by automatic annotation (unreviewed entries).

Member: N-acylneuraminate cytidylyltransferase (EC 2.7.7.43). Genes: Cmas (DRYGAM_R12747, A0A851E8H9)
  an N-acylneuraminate + CTP = a CMP-N-acyl-beta-neuraminate + diphosphate [RHEA:11344]

Pathway: N-acetylneuraminate metabolism (amino-sugar metabolism) in Dryoscopus gambensis.
